Novobiocin biosynthesis - Basilea psittacipulmonis
KEGG pathway bpsi00401
Organism: Basilea psittacipulmonis (Prokaryotes > Bacteria > Betaproteobacteria > Basilea)
Derived from the reference map by orthology, which does not show that the pathway is active here.
Class: Metabolism > Biosynthesis of other secondary metabolites

## Reactions
L-Tyrosine <=> 3-(4-Hydroxyphenyl)pyruvate. L-Tyrosine + 2-Oxoglutarate <=> 3-(4-Hydroxyphenyl)pyruvate + L-Glutamate (R00734, EC 2.6.1.57, 2.6.1.9). Catalysed by histidinol-phosphate aminotransferase: IX83_04470; aromatic-amino-acid transaminase: IX83_04960, IX83_08340.
Prephenate => 3-(4-Hydroxyphenyl)pyruvate. Prephenate + NAD+ <=> 3-(4-Hydroxyphenyl)pyruvate + CO2 + NADH + H+ (R01728, EC 1.3.1.12). Catalysed by prephenate dehydrogenase: IX83_05940.
